Organism: Punica granatum
Source: MapMan bin assignment (PLAZA 5.0)

Component MPC1 (1):
PGR083G1009

Component MPC2 (1):
PGR004G1152

MapMan bin: Lipid metabolism > fatty acid biosynthesis > citrate shuttle > MPC pyruvate carrier complex
Identifier: 5.1.1.5
Parent bin: Lipid metabolism > fatty acid biosynthesis > citrate shuttle
Child terms with annotated genes: Lipid metabolism > fatty acid biosynthesis > citrate shuttle > MPC pyruvate carrier complex > component MPC1 (1); Lipid metabolism > fatty acid biosynthesis > citrate shuttle > MPC pyruvate carrier complex > component MPC2 (1)
